Organism: Sorghum bicolor
Source: PlantRegMap
Method: promoter scan with the factor's binding motif, no further support

Genes with the motif in their promoter (331):
Sobic.003G164000, Sobic.010G073600, Sobic.K001401, Sobic.007G185300, Sobic.001G371100, Sobic.010G201266, Sobic.003G224800, Sobic.007G187300, Sobic.008G042500, Sobic.003G386900, Sobic.005G061700, Sobic.001G050100, Sobic.003G355400, Sobic.001G067000, Sobic.005G188100, Sobic.001G180950, Sobic.003G198032, Sobic.010G164600, Sobic.005G071000, Sobic.006G261700, Sobic.003G237500, Sobic.003G276100, Sobic.002G274200, Sobic.009G091850, Sobic.001G479800,
Sobic.003G387300, Sobic.010G276301, Sobic.002G396200, Sobic.003G315500, Sobic.005G214000, Sobic.007G044800, Sobic.002G107532, Sobic.002G289300, Sobic.007G061500, Sobic.007G073100, Sobic.002G018133, Sobic.005G176950, Sobic.003G288200, Sobic.001G153600, Sobic.004G051100, Sobic.004G112400, Sobic.002G045200, Sobic.008G141150, Sobic.002G325200, Sobic.004G346100, Sobic.001G167600, Sobic.008G176666, Sobic.008G154700, Sobic.010G168100, Sobic.006G272700,
Sobic.001G493900, Sobic.010G019700, Sobic.002G217400, Sobic.001G003000, Sobic.006G219100, Sobic.005G210600, Sobic.003G175300, Sobic.002G356600, Sobic.001G221100, Sobic.002G430700, Sobic.010G106300, Sobic.001G252200, Sobic.002G270700, Sobic.007G135800, Sobic.002G224450, Sobic.007G214175, Sobic.005G185500, Sobic.001G161900, Sobic.005G176800, Sobic.007G177200, Sobic.001G510500, Sobic.006G008800, Sobic.004G138650, Sobic.005G217700, Sobic.007G180600,
Sobic.004G286000, Sobic.002G057700, Sobic.001G505600, Sobic.006G165501, Sobic.002G245500, Sobic.009G205200, Sobic.005G112000, Sobic.005G085200, Sobic.001G344500, Sobic.005G042250, Sobic.001G253800, Sobic.002G248600, Sobic.007G119600, Sobic.002G179100, Sobic.002G337400, Sobic.003G198016, Sobic.004G197900, Sobic.004G346500, Sobic.004G152000, Sobic.001G215300, Sobic.002G344500, Sobic.001G375800, Sobic.005G054700, Sobic.004G162500, Sobic.007G064900,
Sobic.009G245101, Sobic.002G014700, Sobic.009G099100, Sobic.008G053800, Sobic.002G178800, Sobic.010G048900, Sobic.006G261100, Sobic.001G061101, Sobic.009G023600, Sobic.002G420200, Sobic.001G380100, Sobic.010G270700, Sobic.004G019300, Sobic.001G023600, Sobic.008G001600, Sobic.010G027600, Sobic.009G079700, Sobic.001G494800, Sobic.010G089800, Sobic.010G017900, Sobic.006G036500, Sobic.009G234200, Sobic.001G446400, Sobic.010G218200, Sobic.004G123300,
Sobic.010G203400, Sobic.010G165000, Sobic.009G063450, Sobic.001G333400, Sobic.001G154450, Sobic.005G110433, Sobic.008G029600, Sobic.002G066000, Sobic.006G175700, Sobic.002G109000, Sobic.005G103700, Sobic.008G191400, Sobic.009G211500, Sobic.008G101800, Sobic.008G087200, Sobic.005G060100, Sobic.008G040000, Sobic.002G336800, Sobic.003G393500, Sobic.005G072800, Sobic.004G187600, Sobic.009G028200, Sobic.003G005600, Sobic.003G210701, Sobic.006G257500,
Sobic.001G224400, Sobic.K022800, Sobic.001G518500, Sobic.004G153200, Sobic.004G206700, Sobic.001G070500, Sobic.001G128200, Sobic.002G288500, Sobic.003G199650, Sobic.006G254800, Sobic.003G442400, Sobic.007G055300, Sobic.005G155900, Sobic.001G008800, Sobic.010G027100, Sobic.004G092950, Sobic.006G121700, Sobic.010G102050, Sobic.K033000, Sobic.002G242500, Sobic.007G031100, Sobic.001G150700, Sobic.010G035000, Sobic.001G486700, Sobic.006G125500,
Sobic.004G212800, Sobic.004G239400, Sobic.010G211100, Sobic.003G159600, Sobic.002G222300, Sobic.002G098300, Sobic.010G226400, Sobic.004G051166, Sobic.004G072100, Sobic.004G060700, Sobic.008G130300, Sobic.004G071401, Sobic.009G133800, Sobic.002G421900, Sobic.008G135401, Sobic.005G013700, Sobic.009G051001, Sobic.007G206700, Sobic.008G094800, Sobic.008G149800, Sobic.006G091500, Sobic.010G241400, Sobic.003G250160, Sobic.004G272900, Sobic.009G245200,
Sobic.003G217800, Sobic.002G400101, Sobic.001G107900, Sobic.001G138500, Sobic.002G165300, Sobic.004G142000, Sobic.001G132500, Sobic.005G083340, Sobic.001G151500, Sobic.002G193400, Sobic.004G085300, Sobic.001G238400, Sobic.008G025500, Sobic.001G518600, Sobic.002G006700, Sobic.006G225400, Sobic.010G060400, Sobic.001G329100, Sobic.002G314300, Sobic.008G160150, Sobic.008G041500, Sobic.003G169550, Sobic.004G128666, Sobic.002G303300, Sobic.010G267650,
Sobic.001G153800, Sobic.003G421300, Sobic.009G054301, Sobic.001G220132, Sobic.007G051600, Sobic.003G116700, Sobic.005G156100, Sobic.003G319850, Sobic.004G265000, Sobic.007G002900, Sobic.006G000800, Sobic.004G315300, Sobic.005G224800, Sobic.003G166001, Sobic.003G014400, Sobic.005G177200, Sobic.001G166600, Sobic.003G113000, Sobic.006G210700, Sobic.002G333600, Sobic.005G003750, Sobic.009G208600, Sobic.008G086100, Sobic.007G090418, Sobic.005G126200,
Sobic.004G103500, Sobic.005G052200, Sobic.002G221500, Sobic.003G173200, Sobic.010G193900, Sobic.002G255800, Sobic.K043500, Sobic.004G256900, Sobic.005G187700, Sobic.008G119250, Sobic.002G354200, Sobic.001G235332, Sobic.010G146800, Sobic.001G432550, Sobic.K024100, Sobic.002G403400, Sobic.002G056100, Sobic.003G257900, Sobic.003G251800, Sobic.010G117050, Sobic.006G233900, Sobic.006G006500, Sobic.005G049966, Sobic.006G276566, Sobic.002G104050,
Sobic.008G057600, Sobic.005G056201, Sobic.001G439600, Sobic.007G034400, Sobic.001G099400, Sobic.005G115350, Sobic.005G207300, Sobic.008G100100, Sobic.008G124733, Sobic.004G041600, Sobic.002G358900, Sobic.003G192300, Sobic.002G218900, Sobic.004G249300, Sobic.004G252250, Sobic.010G148866, Sobic.003G105000, Sobic.002G222900, Sobic.007G016700, Sobic.005G110466, Sobic.005G208801, Sobic.003G206500, Sobic.002G208800, Sobic.008G035900, Sobic.008G179800,
Sobic.004G078600, Sobic.005G184500, Sobic.004G173800, Sobic.008G119300, Sobic.001G265500, Sobic.005G097800, Sobic.009G251000, Sobic.006G149700, Sobic.009G204700, Sobic.001G258801, Sobic.004G135600, Sobic.003G203833, Sobic.003G355300, Sobic.004G068800, Sobic.006G042200, Sobic.008G001700, Sobic.001G446900, Sobic.002G020301, Sobic.008G137100, Sobic.003G386700, Sobic.002G100700, Sobic.001G481000, Sobic.009G134300, Sobic.010G004100, Sobic.009G140700,
Sobic.007G031200, Sobic.004G335100, Sobic.001G252300, Sobic.006G009900, Sobic.004G332000, Sobic.001G409850

Regulon: Sobic.001G290400 targets
